L-leucine biosynthesis in Aspergillus homomorphus CBS 101889

Class: Amino-acid biosynthesis. Proteins placed by automatic annotation (unreviewed entries).

Sub-pathway: L-leucine from 3-methyl-2-oxobutanoate
Step 2 of 4: 3-isopropylmalate dehydratase (EC 4.2.1.33). Genes: BO97DRAFT_440202 (A0A395IBG5)
  (2R,3S)-3-isopropylmalate = (2S)-2-isopropylmalate [RHEA:32287]
Step 3 of 4: 3-isopropylmalate dehydrogenase (EC 1.1.1.85). Genes: BO97DRAFT_360352 (A0A395ICI7)
  (2R,3S)-3-isopropylmalate + NAD(+) = 4-methyl-2-oxopentanoate + CO2 + NADH [RHEA:32271]
